Selenocysteinyl-tRNA(Sec) biosynthesis in Aspergillus leporis

Class: Aminoacyl-tRNA biosynthesis. Proteins placed by automatic annotation (unreviewed entries).

Other members. Genes: BDV29DRAFT_167533 (A0A5N5XEM7), BDV29DRAFT_167043 (A0A5N5XFZ5)
